Organism: Actinidia chinensis
Source: MapMan bin assignment (PLAZA 5.0)

Genes assigned to this bin (2):
- Actinidia03473
- Actinidia29463

MapMan bin: Protein translocation > endoplasmic reticulum > GET post-translational insertion system > GET4-GET5 scaffold subcomplex > component SGT2
Identifier: 23.3.2.3.2
Parent bin: Protein translocation > endoplasmic reticulum > GET post-translational insertion system > GET4-GET5 scaffold subcomplex
